NADH dehydrogenase in Sediminibacillus dalangtanensis DP4-553-S

Genome GCF_017792025.1 (Bacilli); 1 of 15 orthologous groups present.

- NuoL, Membrane H+-translocase/NADH:ubiquinone oxidoreductase subunit 5 (chain L)/Multisubunit Na+/H+ antiporter, MnhA subunit (COG1009; EC 7.1.1.2): ERJ70_RS11785 (WP_209365060.1, 776 aa)
Not found in this genome: NuoB (COG0377), NuoD (COG0649), NuoK (COG0713), NuoA (COG0838), NuoJ (COG0839), NuoC (COG0852), NuoH (COG1005), NuoN (COG1007), NuoM (COG1008), NuoG (COG1034), NuoI (COG1143), NuoF (COG1894), NuoE (COG1905), NDUFA12 (COG3761)
